Pathway: Ascorbate and aldarate metabolism - Aneurinibacillus thermoaerophilus
KEGG pathway athe00053
Organism: Aneurinibacillus thermoaerophilus (Prokaryotes > Bacteria > Bacilli > Aneurinibacillus)
The steps and any description are KEGG's general ones. This genome's genes are matched to them by orthology.
Class: Metabolism > Carbohydrate metabolism

UDP-GlcA/GalA biosynthesis, UDP-Glc => UDP-GlcA => UDP-GalA (module M00999, complete in this genome)
Step 1: UDP-glucose => UDP-glucuronate. UDP-glucose + H2O + 2 NAD+ <=> UDP-glucuronate + 2 NADH + 2 H+ (R00286, EC 1.1.1.22). Catalysed by UDPglucose 6-dehydrogenase: K3F53_00430, K3F53_10260, K3F53_12875.
Step 2: UDP-glucuronate <=> UDP-D-galacturonate (R01385, EC 5.1.3.6). Catalysed by UDP-glucuronate 4-epimerase: K3F53_17260.

Further reactions
  D-Glucuronolactone <=> D-Glucarate. D-Glucuronolactone + NAD+ + 2 H2O <=> D-Glucarate + NADH + H+ (R02957, EC 1.2.1.3). Catalysed by aldehyde dehydrogenase (NAD+): K3F53_05820, K3F53_09405.
  2,5-Dioxopentanoate <=> 2-Oxoglutarate. 2,5-Dioxopentanoate + NADP+ + H2O <=> 2-Oxoglutarate + NADPH + H+ (R00264, EC 1.2.1.3). Catalysed by aldehyde dehydrogenase (NAD+): K3F53_05820, K3F53_09405.

Modules complete in this genome
  UDP-GlcA/GalA biosynthesis, UDP-Glc => UDP-GlcA => UDP-GalA (M00999)
